Organism: Fuscovulum blasticum DSM 2131. Proteins placed by automatic annotation (unreviewed entries).

Member: apolipoprotein N-acyltransferase (EC 2.3.1.269). Genes: lnt (C5F44_16865, A0A2T4J4C7)
  N-terminal S-1,2-diacyl-sn-glyceryl-L-cysteinyl-[lipoprotein] + a glycerophospholipid = N-acyl-S-1,2-diacyl-sn-glyceryl-L-cysteinyl-[lipoprotein] + a 2-acyl-sn-glycero-3-phospholipid + H(+) [RHEA:48228]

Pathway: lipoprotein biosynthesis (N-acyl transfer) (protein modification) in Fuscovulum blasticum DSM 2131.
